# Base excision repair - Delftia acidovorans
KEGG pathway dac03410
Organism: Delftia acidovorans (Prokaryotes > Bacteria > Betaproteobacteria > Delftia)
Genes are placed on KEGG's reference pathway by orthology. The organism may not use every step.
Class: Genetic Information Processing > Replication and repair

## Genes
* Daci_2824: endonuclease III [K10773; EC 3.2.2.-, 4.2.99.18]
* Daci_0773: uracil-DNA glycosylase [K03648; EC 3.2.2.27]
* Daci_5427: A/G-specific adenine glycosylase [K03575; EC 3.2.2.31]
* Daci_5429: formamidopyrimidine-DNA glycosylase [K10563; EC 3.2.2.23, 4.2.99.18]
* Daci_2163: HhH-GPD family protein [K01247; EC 3.2.2.21]
* Daci_2508: HhH-GPD family protein [K01247; EC 3.2.2.21]
* Daci_1566: DNA-3-methyladenine glycosylase I [K01246; EC 3.2.2.20]
* Daci_0974: phage SPO1 DNA polymerase-related protein [K21929; EC 3.2.2.27]
* Daci_0339: exodeoxyribonuclease III Xth [K01142; EC 3.1.11.2]
* Daci_4997: exodeoxyribonuclease III [K01142; EC 3.1.11.2]
* Daci_5325: DNA polymerase I [K02335; EC 2.7.7.7]
* Daci_5406: single-stranded-DNA-specific exonuclease RecJ [K07462; EC 3.1.-.-]
* Daci_3592: DNA ligase, NAD-dependent [K01972; EC 6.5.1.2]
